Organism: Arachis duranensis
Source: PlantRegMap
Method: promoter scan with the factor's binding motif, no further support

Genes with the motif in their promoter (659):
Aradu.01LIT, Aradu.02EIY, Aradu.058CJ, Aradu.06XDW, Aradu.07K0G, Aradu.07VUH, Aradu.0A8NK, Aradu.0EM6K, Aradu.0FG6K, Aradu.0G5QW, Aradu.0H65T, Aradu.0HI4R, Aradu.0IJ43, Aradu.0J08R, Aradu.0KQ9H, Aradu.0M5KE, Aradu.0QH3E, Aradu.0S5ZU, Aradu.0S9KB, Aradu.0SU0K, Aradu.0WM6L, Aradu.0Y260, Aradu.11KLZ, Aradu.12EER, Aradu.158JQ,
Aradu.168L7, Aradu.1C52J, Aradu.1D4P2, Aradu.1IX3W, Aradu.1K70Z, Aradu.1KH61, Aradu.1M0AQ, Aradu.1QN19, Aradu.1U372, Aradu.1VL8H, Aradu.1W5FD, Aradu.20ZSN, Aradu.21GHZ, Aradu.24SCU, Aradu.24YRC, Aradu.25986, Aradu.26PEH, Aradu.270HA, Aradu.273PQ, Aradu.296NM, Aradu.29Q86, Aradu.2A606, Aradu.2IP37, Aradu.2M4L7, Aradu.2T2HZ,
Aradu.2T2XJ, Aradu.2X14D, Aradu.2ZH87, Aradu.30RPU, Aradu.32A9T, Aradu.32TSS, Aradu.33QUD, Aradu.341VH, Aradu.34MDR, Aradu.36I1Y, Aradu.36WJI, Aradu.38T1L, Aradu.395PZ, Aradu.39KJY, Aradu.3C2YM, Aradu.3IZ11, Aradu.3KF1I, Aradu.3M1CY, Aradu.3M389, Aradu.3V1LI, Aradu.3WC73, Aradu.40N54, Aradu.41F99, Aradu.41W58, Aradu.42JCX,
Aradu.43C5A, Aradu.45B7A, Aradu.45HYJ, Aradu.466HX, Aradu.470B5, Aradu.471G0, Aradu.47B5Q, Aradu.47LJL, Aradu.48DYG, Aradu.4B9ZF, Aradu.4F5YF, Aradu.4KL7W, Aradu.4UU18, Aradu.4YA4S, Aradu.50UTF, Aradu.512HD, Aradu.529CR, Aradu.55F3D, Aradu.5625E, Aradu.56N4K, Aradu.5B90X, Aradu.5BD4V, Aradu.5ED65, Aradu.5FR90, Aradu.5H9U8,
Aradu.5I8XL, Aradu.5Q6G4, Aradu.5QB68, Aradu.5V1WF, Aradu.5VY9W, Aradu.5W8QK, Aradu.5X2IT, Aradu.5YT3D, Aradu.63D6A, Aradu.65GB6, Aradu.65T0K, Aradu.662UI, Aradu.687AB, Aradu.6888Y, Aradu.6C4IH, Aradu.6C8N6, Aradu.6KC8S, Aradu.6M72C, Aradu.6P5ZQ, Aradu.6PP4L, Aradu.6Q6K7, Aradu.6RF6E, Aradu.6T12T, Aradu.6T4IB, Aradu.6UV16,
Aradu.6Y13G, Aradu.6ZW09, Aradu.714NZ, Aradu.7433T, Aradu.76G4G, Aradu.77B66, Aradu.77UQZ, Aradu.784H3, Aradu.790V9, Aradu.792MT, Aradu.795RJ, Aradu.7AP79, Aradu.7DE4K, Aradu.7FK0A, Aradu.7I9JY, Aradu.7JW9M, Aradu.7LU89, Aradu.7M26B, Aradu.7W0UX, Aradu.7Z3JM, Aradu.80WA5, Aradu.83GR3, Aradu.83NKD, Aradu.86BB6, Aradu.86BMA,
Aradu.88VKD, Aradu.89624, Aradu.89SPH, Aradu.8A11A, Aradu.8CV4T, Aradu.8D1HB, Aradu.8D42Y, Aradu.8EP96, Aradu.8GS01, Aradu.8I7X2, Aradu.8J00F, Aradu.8J9WZ, Aradu.8JQ1E, Aradu.8L0QQ, Aradu.8LS3T, Aradu.8MI8E, Aradu.8P876, Aradu.8R7XJ, Aradu.92L20, Aradu.92NBY, Aradu.944BF, Aradu.945F4, Aradu.9489D, Aradu.94FCJ, Aradu.94MD3,
Aradu.98P27, Aradu.9A2BX, Aradu.9AW6M, Aradu.9AZ5N, Aradu.9B1PD, Aradu.9B4VR, Aradu.9C8PR, Aradu.9DJ84, Aradu.9IM77, Aradu.9ME7U, Aradu.9P175, Aradu.9R95M, Aradu.9TF3C, Aradu.9V5IY, Aradu.9V60Z, Aradu.A0NLR, Aradu.A1H7V, Aradu.A1YT5, Aradu.A2JT0, Aradu.A4RJF, Aradu.A64FA, Aradu.A7MSH, Aradu.A7NFD, Aradu.A7Z3W, Aradu.A9F8B,
Aradu.AF1MF, Aradu.AF5AS, Aradu.AG769, Aradu.AJ37U, Aradu.AT7EY, Aradu.B1AM6, Aradu.B3V05, Aradu.B432D, Aradu.B5SYV, Aradu.B90GQ, Aradu.B92XB, Aradu.B9WP5, Aradu.BAE6P, Aradu.BD2SQ, Aradu.BF0WP, Aradu.BQ75M, Aradu.BR1UF, Aradu.BR4A6, Aradu.BR4VK, Aradu.BU5Q7, Aradu.BV189, Aradu.BWW3R, Aradu.BZ78C, Aradu.C0F6J, Aradu.C3FIF,
Aradu.C5HAC, Aradu.C5XQX, Aradu.C7292, Aradu.C9UNF, Aradu.CDJ2J, Aradu.CE2N8, Aradu.CED81, Aradu.CFQ9F, Aradu.CGP4R, Aradu.CH5FH, Aradu.CIS5W, Aradu.CJ964, Aradu.CJZ3G, Aradu.CK4T7, Aradu.CN9YX, Aradu.CQ85M, Aradu.CS1KJ, Aradu.CVD61, Aradu.CW391, Aradu.CWG39, Aradu.CWT7S, Aradu.D1XLL, Aradu.D2EC5, Aradu.D2L61, Aradu.D2NW0,
Aradu.D43UE, Aradu.D51RM, Aradu.D61G4, Aradu.D87LJ, Aradu.D8AKW, Aradu.D9FHA, Aradu.DAM1C, Aradu.DDD48, Aradu.DF397, Aradu.DF61K, Aradu.DHU41, Aradu.DIH2S, Aradu.DK67P, Aradu.DL1I6, Aradu.DT3LR, Aradu.DU6KM, Aradu.DU86V, Aradu.DUI6G, Aradu.DV3LB, Aradu.DVG5W, Aradu.DWJ8H, Aradu.E2PLX, Aradu.E3ZED, Aradu.E6BP0, Aradu.E6N9S,
Aradu.E70U7, Aradu.E742J, Aradu.E74TS, Aradu.E75LG, Aradu.E7Q3J, Aradu.EIY0H, Aradu.EMW7W, Aradu.ERC3E, Aradu.ES4A3, Aradu.EV0S1, Aradu.EV6XS, Aradu.F65Q6, Aradu.F8XIB, Aradu.F9BNV, Aradu.F9JAF, Aradu.FA3GL, Aradu.FD2E7, Aradu.FD74L, Aradu.FEU7J, Aradu.FEY54, Aradu.FH7D1, Aradu.FIV8B, Aradu.FL2S7, Aradu.FM5GB, Aradu.FM84E,
Aradu.FPQ3V, Aradu.FX7X6, Aradu.G43SA, Aradu.G5CUW, Aradu.G5R86, Aradu.G63P6, Aradu.G65BN, Aradu.G7RL1, Aradu.GBA1E, Aradu.GF3W7, Aradu.GFS2H, Aradu.GFZ1X, Aradu.GL4AA, Aradu.GLK47, Aradu.GQD5X, Aradu.GVF2D, Aradu.GW6MZ, Aradu.GZ89R, Aradu.GZF8P, Aradu.H0G14, Aradu.H0K1Y, Aradu.H0SGA, Aradu.H2W20, Aradu.H4I9D, Aradu.H4VPQ,
Aradu.H76RB, Aradu.H7GIV, Aradu.H8XMU, Aradu.HB34E, Aradu.HBR6D, Aradu.HCT1E, Aradu.HF8VU, Aradu.HG1BY, Aradu.HGY08, Aradu.HH0H8, Aradu.HIJ7L, Aradu.HK9XD, Aradu.HKI21, Aradu.HPB41, Aradu.HQ2TP, Aradu.HQX6B, Aradu.HSB55, Aradu.HT9MM, Aradu.HTX30, Aradu.HW9GG, Aradu.HWI6N, Aradu.HY4GA, Aradu.I08WU, Aradu.I0SBH, Aradu.I2JEZ,
Aradu.I38Z6, Aradu.I59MW, Aradu.I5TJY, Aradu.I6A0B, Aradu.I7YFB, Aradu.I8P7S, Aradu.IG7P4, Aradu.IH56X, Aradu.IIN5Z, Aradu.IK3CN, Aradu.IL0GW, Aradu.ISE5U, Aradu.IU8VU, Aradu.IY5M0, Aradu.IY64P, Aradu.IZ0B7, Aradu.IZ2A8, Aradu.IZ4A8, Aradu.J12T0, Aradu.J24CT, Aradu.J3B7D, Aradu.J3N0J, Aradu.J3YIL, Aradu.J45JW, Aradu.J5HIY,
Aradu.J9EF1, Aradu.J9XDX, Aradu.JDP66, Aradu.JH3GC, Aradu.JL3GU, Aradu.JPL2X, Aradu.JV73Y, Aradu.JV7UU, Aradu.JV8C6, Aradu.K1NNB, Aradu.K2WMY, Aradu.K3RLW, Aradu.K5LBU, Aradu.K67E4, Aradu.K7JNV, Aradu.K7SCJ, Aradu.K8DY2, Aradu.K93AE, Aradu.KBD84, Aradu.KGT1D, Aradu.KJ3ZV, Aradu.KMP0N, Aradu.KNR1W, Aradu.KNS4B, Aradu.KP3HL,
Aradu.KQ6LZ, Aradu.KRI63, Aradu.KSN3Z, Aradu.KU4AZ, Aradu.KW5QZ, Aradu.KWK0X, Aradu.KZ2JX, Aradu.KZZ3J, Aradu.L07CB, Aradu.L0AQH, Aradu.L1DPX, Aradu.L1RYW, Aradu.L2A8K, Aradu.L33A4, Aradu.L4ZI8, Aradu.L5AF4, Aradu.L5CQV, Aradu.L6VXJ, Aradu.L6Y86, Aradu.L7WEK, Aradu.L9FEE, Aradu.LI62S, Aradu.LMK9U, Aradu.LT5WZ, Aradu.LV8K4,
Aradu.LVX7Z, Aradu.LW36F, Aradu.LW83G, Aradu.M0IJ4, Aradu.M0QVM, Aradu.M0VKX, Aradu.M12EQ, Aradu.M1AX1, Aradu.M2A53, Aradu.M3N91, Aradu.M4EHD, Aradu.M4GFW, Aradu.M530F, Aradu.M7LHV, Aradu.M8K2F, Aradu.M8KJJ, Aradu.M8M0E, Aradu.M8RTT, Aradu.M8YYB, Aradu.M98W9, Aradu.MB004, Aradu.MIU1S, Aradu.MJ6W7, Aradu.MW13W, Aradu.N1TR6,
Aradu.N2LMY, Aradu.N2TNU, Aradu.N9WZ2, Aradu.NE9UM, Aradu.NEA8T, Aradu.NF04C, Aradu.NI3KM, Aradu.NJS73, Aradu.NN7LE, Aradu.NTT1Y, Aradu.NZJ7Y, Aradu.P04CH, Aradu.P0CRI, Aradu.P1EWT, Aradu.P5PIT, Aradu.P5YE4, Aradu.P637A, Aradu.P6HAA, Aradu.P7M2V, Aradu.P7UBS, Aradu.P8JL0, Aradu.PBR53, Aradu.PDS8K, Aradu.PH8VS, Aradu.PIQ1Z,
Aradu.PKQ6L, Aradu.PSJ98, Aradu.PT4YY, Aradu.Q016U, Aradu.Q0J87, Aradu.Q15IZ, Aradu.Q1STM, Aradu.Q21KY, Aradu.Q2IH8, Aradu.Q356L, Aradu.Q57RT, Aradu.Q6DD2, Aradu.Q9U7S, Aradu.QB3HQ, Aradu.QHL93, Aradu.QQF2S, Aradu.QUC0Y, Aradu.QUJ7R, Aradu.QV7CK, Aradu.R1YAT, Aradu.R3KCC, Aradu.R3SCY, Aradu.R4JGP, Aradu.R5FQX, Aradu.R659W,
Aradu.R6AD1, Aradu.R6HZB, Aradu.R6V8Y, Aradu.R79AA, Aradu.R91LR, Aradu.R9BU7, Aradu.R9DDU, Aradu.RF6XK, Aradu.RHX7G, Aradu.RJ20M, Aradu.RM4VK, Aradu.RM9D5, Aradu.RPQ8J, Aradu.RQF3U, Aradu.RR8PW, Aradu.RRS8G, Aradu.RT17Y, Aradu.RXA36, Aradu.RY6HH, Aradu.RZ908, Aradu.S2QQ6, Aradu.S2WWI, Aradu.S2YP4, Aradu.S4VQK, Aradu.S70MX,
Aradu.S7D0B, Aradu.SA3GU, Aradu.SB9IZ, Aradu.SD5C0, Aradu.SGU0V, Aradu.SK8YF, Aradu.SNK21, Aradu.SS7YL, Aradu.SY7XF, Aradu.SZ91T, Aradu.SZ9LD, Aradu.SZN7B, Aradu.T08NC, Aradu.T1G99, Aradu.T2QXI, Aradu.T48KT, Aradu.T7MX5, Aradu.T7P6L, Aradu.T8A18, Aradu.TAV65, Aradu.TBV51, Aradu.TG3N8, Aradu.TJ8F5, Aradu.TMD79, Aradu.TQB20,
Aradu.TR3F5, Aradu.TRD0U, Aradu.TRU9B, Aradu.TUY0M, Aradu.TVJ0J, Aradu.U2417, Aradu.U2XYQ, Aradu.U3PHX, Aradu.U3WDL, Aradu.U3XBX, Aradu.U4S49, Aradu.U5IMJ, Aradu.U7IGL, Aradu.U987Q, Aradu.U9AKX, Aradu.U9SYP, Aradu.UD9XR, Aradu.UDD6Q, Aradu.UDE5G, Aradu.UF40D, Aradu.UH16H, Aradu.UL3GV, Aradu.ULB44, Aradu.UN0WS, Aradu.UP5AZ,
Aradu.UR1K0, Aradu.US93A, Aradu.UV8JW, Aradu.V0CGL, Aradu.V2KKS, Aradu.V36WV, Aradu.V4203, Aradu.V5ATH, Aradu.V5BB2, Aradu.V5M4A, Aradu.V6VEV, Aradu.V84QG, Aradu.VBQ6T, Aradu.VM3PT, Aradu.VM6CH, Aradu.VML0Y, Aradu.VRH2C, Aradu.VTU8T, Aradu.VV0JI, Aradu.VV8NG, Aradu.VWW03, Aradu.VZ29Z, Aradu.W0D1K, Aradu.W1SE7, Aradu.W47IW,
Aradu.W4AT4, Aradu.W4U93, Aradu.W64JH, Aradu.W6H6W, Aradu.W7F6J, Aradu.W8B3B, Aradu.W8Y13, Aradu.W91D2, Aradu.WB7Y4, Aradu.WC0YR, Aradu.WEF01, Aradu.WQX2K, Aradu.WTB39, Aradu.WU4A9, Aradu.WY29Y, Aradu.X0RNL, Aradu.X3NJ9, Aradu.X4SSF, Aradu.X4VGS, Aradu.X51ME, Aradu.X5JN9, Aradu.X5Y05, Aradu.X6LRW, Aradu.X806S, Aradu.X9N95,
Aradu.XD25G, Aradu.XDP0M, Aradu.XE0FY, Aradu.XWW5G, Aradu.Y0CIM, Aradu.Y0EGA, Aradu.Y0GMD, Aradu.Y20S8, Aradu.Y3X6P, Aradu.Y5G1G, Aradu.Y7C8M, Aradu.Y7IVD, Aradu.Y878S, Aradu.Y8YHS, Aradu.YE99Z, Aradu.YEB6U, Aradu.YI13V, Aradu.YI5CU, Aradu.YR0IE, Aradu.YSV0A, Aradu.YVF29, Aradu.YW23C, Aradu.Z17B7, Aradu.Z2UA0, Aradu.Z3LCB,
Aradu.Z59B3, Aradu.Z97F9, Aradu.ZAA0W, Aradu.ZL960, Aradu.ZRX72, Aradu.ZT7SC, Aradu.ZW5JF, Aradu.ZW8JA, Aradu.ZY67R

Regulon: Aradu.T9MSY targets
